Organism: Physcomitrium patens
Source: MapMan bin assignment (PLAZA 5.0)

Genes assigned to this bin (1):
- LOC112288347 (mitochondrial intermembrane space import and assembly protein 40 homolog)

MapMan bin: Protein modification > cysteine disulfide formation > mitochondrion > disulfide carrier protein (MIA40)
Identifier: 18.12.3.2
Parent bin: Protein modification > cysteine disulfide formation > mitochondrion
